EMBL GEMs Spiroplasma syrphidicola EA 1: Fatty Acid Metabolism
Organism: Spiroplasma syrphidicola EA 1
3 reactions.
The model file names no subsystems; reactions are grouped by the subsystem or pathway that their identifiers have in BiGG, VMH, KEGG or MetaCyc, so a group may be only a fragment of its pathway.

- H+ + NADPH + O2 + Stearoyl-CoA (n-C18:0CoA) -> 2 H2O + NADP+ + Octadecenoyl-CoA (n-C18:1CoA) in the cytosol. Stearoyl CoA desaturase  n C180CoA   n C181CoA (EC 1.14.19.1), no gene assigned.
- ATP + 9 CoA + 7 FAD + 8 H2O + 8 NAD+ + Octadecenoate (n-C18:1) -> 9 Acetyl-CoA + AMP + 7 FADH2 + 8 H+ + 8 NADH + Diphosphate in the cytosol. FAO10, no gene assigned.
- 3 H+ + Malonyl-CoA + 2 NADPH + Octadecanoate (n-C18:0) -> CO2 + CoA + H2O + 2 NADP+ + Arachidic acid in the cytosol. FAS200, no gene assigned.